Organism: Pseudoduganella lutea. Proteins placed by automatic annotation (unreviewed entries).

Sub-pathway: succinate from succinyl-CoA (ligase route)
Step 1 of 1: succinate--CoA ligase (ADP-forming) (EC 6.2.1.5); succinate--CoA ligase (GDP-forming) (EC 6.2.1.4). Genes: sucD (EWM63_15780, A0A4P6KYT3), sucC (EWM63_15775, A0A4P6KZM2)
  succinate + ATP + CoA = succinyl-CoA + ADP + phosphate [RHEA:17661]
  GTP + succinate + CoA = succinyl-CoA + GDP + phosphate [RHEA:22120]

Sub-pathway: fumarate from succinate (eukaryal route)
Step 1 of 1: succinate dehydrogenase (EC 1.3.5.1). Genes: EWM63_01040 (A0A4V0Z3Y8)
  a quinone + succinate = fumarate + a quinol [RHEA:40523]

Sub-pathway: (S)-malate from fumarate
Step 1 of 1: fumarate hydratase (EC 4.2.1.2). Genes: fumC (EWM63_06365, A0A4P6KUN5)
  (S)-malate = fumarate + H2O [RHEA:12460]

Sub-pathway: oxaloacetate from (S)-malate (quinone route)
Step 1 of 1: malate dehydrogenase (quinone) (EC 1.1.5.4). Genes: mqo (EWM63_02765, A0A4P6KT23)
  (S)-malate + a quinone = a quinol + oxaloacetate [RHEA:46012]

Sub-pathway: isocitrate from oxaloacetate
Step 1 of 2: citrate synthase (unknown stereospecificity) (EC 2.3.3.16); citrate (Si)-synthase (EC 2.3.3.1). Genes: EWM63_20590 (A0A4P6L0T6)
  oxaloacetate + acetyl-CoA + H2O = citrate + CoA + H(+) [RHEA:16845]
Step 1 of 2: citrate synthase (unknown stereospecificity) (EC 2.3.3.16); citrate (Si)-synthase (EC 2.3.3.1); 2-methylcitrate synthase (EC 2.3.3.5). Genes: EWM63_05425 (A0A4P6KUI1)
  oxaloacetate + acetyl-CoA + H2O = citrate + CoA + H(+) [RHEA:16845]
  propanoyl-CoA + oxaloacetate + H2O = (2S,3S)-2-methylcitrate + CoA + H(+) [RHEA:23780]
Step 2 of 2: aconitate hydratase (EC 4.2.1.3); 2-methylisocitrate dehydratase (EC 4.2.1.99). Genes: acnA (EWM63_20540, A0A4P6L190)
  citrate = D-threo-isocitrate [RHEA:10336]
  (2S,3R)-3-hydroxybutane-1,2,3-tricarboxylate = 2-methyl-cis-aconitate + H2O [RHEA:17941]

Not placed at a step:
Other members. Genes: sdhD (EWM63_01035, A0A4P6KTA1), sdhD (EWM63_20570, A0A4P6L2L7)

Pathway: tricarboxylic acid cycle (carbohydrate metabolism) in Pseudoduganella lutea.
